# Cell cycle organisation > organellar DNA replication > DNA polymerase (POP)

Organism: Oryza sativa Kitaake
Source: MapMan bin assignment (PLAZA 5.0)

Genes assigned to this bin (3):
- OsKitaake04g278800
- OsKitaake08g050701
- OsKitaake08g050800

Identifier: 13.5.1
Parent bin: Cell cycle organisation > organellar DNA replication
